Organism: Lichtheimia corymbifera JMRC:FSU:9682. Proteins placed by automatic annotation (unreviewed entries).

Sub-pathway: L-tryptophan from chorismate
Step 4 of 5: indole-3-glycerol-phosphate synthase (EC 4.1.1.48); phosphoribosylanthranilate isomerase (EC 5.3.1.24); anthranilate synthase (EC 4.1.3.27). Genes: LCOR_05925.1 (A0A068RY75)
  1-(2-carboxyphenylamino)-1-deoxy-D-ribulose 5-phosphate + H(+) = (1S,2R)-1-C-(indol-3-yl)glycerol 3-phosphate + CO2 + H2O [RHEA:23476]
  N-(5-phospho-beta-D-ribosyl)anthranilate = 1-(2-carboxyphenylamino)-1-deoxy-D-ribulose 5-phosphate [RHEA:21540]
  chorismate + L-glutamine = anthranilate + pyruvate + L-glutamate + H(+) [RHEA:21732]
Step 5 of 5: tryptophan synthase (EC 4.2.1.20). Genes: LCOR_10049.1 (A0A068SA39)
  (1S,2R)-1-C-(indol-3-yl)glycerol 3-phosphate + L-serine = D-glyceraldehyde 3-phosphate + L-tryptophan + H2O [RHEA:10532]

Not placed at a step:
Other members. Genes: LCOR_12328.1 (A0A068SH05)

Pathway: L-tryptophan biosynthesis (amino-acid biosynthesis) in Lichtheimia corymbifera JMRC:FSU:9682.
